# Riboflavin metabolism - Mycobacterium xenopi
KEGG pathway mxe00740
Organism: Mycobacterium xenopi (Prokaryotes > Bacteria > Actinomycetota > Mycobacterium)
Projected from a reference pathway through KEGG orthologs, so not all of it need apply to this organism.
Class: Metabolism > Metabolism of cofactors and vitamins

## Riboflavin biosynthesis, plants and bacteria, GTP => riboflavin/FMN/FAD (module M00125, partly present)
Step 1: GTP => 2,5-Diamino-6-(5-phospho-D-ribosylamino)pyrimidin-4(3H)-one. GTP + 4 H2O <=> Formate + 2,5-Diamino-6-(5-phospho-D-ribosylamino)pyrimidin-4(3H)-one + 2 Orthophosphate (R00425, EC 3.5.4.25). Catalysed by 3,4-dihydroxy 2-butanone 4-phosphate synthase / GTP cyclohydrolase II: ribBA (MYXE_29020).
Step 2: 2,5-Diamino-6-(5-phospho-D-ribosylamino)pyrimidin-4(3H)-one => 5-Amino-6-(5'-phosphoribosylamino)uracil. 2,5-Diamino-6-(5-phospho-D-ribosylamino)pyrimidin-4(3H)-one + H2O <=> 5-Amino-6-(5'-phosphoribosylamino)uracil + Ammonia (R03459, EC 3.5.4.26). Catalysed by diaminohydroxyphosphoribosylaminopyrimidine deaminase / 5-amino-6-(5-phosphoribosylamino)uracil reductase: ribD_1 (MYXE_29060).
Step 3: 5-Amino-6-(5'-phosphoribosylamino)uracil => 5-Amino-6-(5'-phospho-D-ribitylamino)uracil. 5-Amino-6-(5'-phospho-D-ribitylamino)uracil + NADP+ <=> 5-Amino-6-(5'-phosphoribosylamino)uracil + NADPH + H+ (R03458, EC 1.1.1.193). Catalysed by diaminohydroxyphosphoribosylaminopyrimidine deaminase / 5-amino-6-(5-phosphoribosylamino)uracil reductase: ribD_1.
Step 4: 5-Amino-6-(5'-phospho-D-ribitylamino)uracil => 5-Amino-6-(1-D-ribitylamino)uracil. Reaction R07280. No gene is listed for this step.
Step 5: New starting compound: D-Ribulose 5-phosphate => L-3,4-Dihydroxybutan-2-one 4-phosphate. D-Ribulose 5-phosphate <=> L-3,4-Dihydroxybutan-2-one 4-phosphate + Formate (R07281, EC 4.1.99.12). Catalysed by 3,4-dihydroxy 2-butanone 4-phosphate synthase / GTP cyclohydrolase II: ribBA.
Step 6: 5-Amino-6-(1-D-ribitylamino)uracil + L-3,4-Dihydroxybutan-2-one 4-phosphate => 6,7-Dimethyl-8-(D-ribityl)lumazine. 5-Amino-6-(1-D-ribitylamino)uracil + L-3,4-Dihydroxybutan-2-one 4-phosphate <=> 6,7-Dimethyl-8-(D-ribityl)lumazine + 2 H2O + Orthophosphate (R04457, EC 2.5.1.78). Catalysed by 6,7-dimethyl-8-ribityllumazine synthase: ribH (MYXE_29010).
Step 7: 6,7-Dimethyl-8-(D-ribityl)lumazine => Riboflavin. 2 6,7-Dimethyl-8-(D-ribityl)lumazine <=> Riboflavin + 5-Amino-6-(1-D-ribitylamino)uracil (R00066, EC 2.5.1.9). Catalysed by riboflavin synthase: ribE (MYXE_29030).
Step 8: Riboflavin => FMN. ATP + Riboflavin <=> ADP + FMN (R00549, EC 2.7.1.26). Catalysed by riboflavin kinase / FMN adenylyltransferase: ribF (MYXE_32100).
Step 9: FMN => FAD. ATP + FMN <=> Diphosphate + FAD (R00161, EC 2.7.7.2). Catalysed by riboflavin kinase / FMN adenylyltransferase: ribF.

## Further reactions
  Reduced FMN => Dimethylbenzimidazole. Reduced FMN + Oxygen <=> Dimethylbenzimidazole + D-Erythrose 4-phosphate + H2O (R09083, EC 1.13.11.79). Catalysed by 5,6-dimethylbenzimidazole synthase: MYXE_45700.
  FMN => Reduced FMN. Reduced FMN + NADP+ <=> FMN + NADPH + H+ (R05706, EC 1.5.1.38). Catalysed by FMN reductase: MYXE_10090.
